Organism: Pan troglodytes

Ligands in cell-cell communication lists:
1. CRP: listed by ConnectomeDB2025; inferred from the human pair; PMID 18412163, 33790888
2. HRG: listed by ConnectomeDB2025; inferred from the human pair; PMID 10421785

Receptor: FCGR1A